Organism: Salinadaptatus halalkaliphilus. Proteins placed by automatic annotation (unreviewed entries).

Sub-pathway: biotin from 7,8-diaminononanoate
Step 1 of 2: dethiobiotin synthase (EC 6.3.3.3). Genes: bioD (D8Y22_05275, A0A4S3TRF2)
  (7R,8S)-7,8-diammoniononanoate + CO2 + ATP = (4R,5S)-dethiobiotin + ADP + phosphate + 3 H(+) [RHEA:15805]
Step 2 of 2: biotin synthase (EC 2.8.1.6). Genes: bioB (D8Y22_05260, A0A4S3TQI3)
  (4R,5S)-dethiobiotin + (sulfur carrier)-SH + 2 reduced [2Fe-2S]-[ferredoxin] + 2 S-adenosyl-L-methionine = (sulfur carrier)-H + biotin + 2 5'-deoxyadenosine + 2 L-methionine + 2 oxidized [2Fe-2S]-[ferredoxin] [RHEA:22060]

Pathway: biotin biosynthesis (cofactor biosynthesis) in Salinadaptatus halalkaliphilus.
